A KEGG organism pathway
Organism: Terrirhizobium terrae (Prokaryotes > Bacteria > Alphaproteobacteria > Terrirhizobium)
Genes are placed on KEGG's reference pathway by orthology. The organism may not use every step.

Reaction sequence 1:
1. L-Arginine => L-Ornithine. L-Arginine + H2O <=> L-Ornithine + Urea (R00551, EC 3.5.3.1). Catalysed by arginase: rocF (N7E02_03275).
2. L-Ornithine => Putrescine. L-Ornithine <=> Putrescine + CO2 (R00670, EC 4.1.1.17). Catalysed by ornithine decarboxylase: odc2 (N7E02_09980).

Further reactions:
* Agmatine => Putrescine. Agmatine + H2O <=> Putrescine + Urea (R01157, EC 3.5.3.11). Catalysed by agmatinase: speB (N7E02_23050).
* N4-Acetylaminobutanal => 4-Acetamidobutanoate. N4-Acetylaminobutanal + NAD+ + H2O <=> 4-Acetamidobutanoate + NADH + H+ (R05050, EC 1.2.1.3). Catalysed by aldehyde dehydrogenase (NAD+): N7E02_08745.
* gamma-L-Glutamylputrescine => gamma-Glutamyl-gamma-aminobutyraldehyde. gamma-L-Glutamylputrescine + H2O + Oxygen <=> gamma-Glutamyl-gamma-aminobutyraldehyde + Ammonia + Hydrogen peroxide (R07415, EC 1.4.3.-). Catalysed by gamma-glutamylputrescine oxidase: N7E02_19155, N7E02_19325.
* L-Glutamate => L-Glutamyl 5-phosphate. ATP + L-Glutamate <=> ADP + L-Glutamyl 5-phosphate (R00239, EC 2.7.2.11). Catalysed by glutamate 5-kinase: proB (N7E02_14910).
* 4-Aminobutyraldehyde => 4-Aminobutanoate. 4-Aminobutyraldehyde + NADP+ + H2O <=> 4-Aminobutanoate + NADPH + H+ (R01986, EC 1.2.1.3). Catalysed by aldehyde dehydrogenase (NAD+): N7E02_08745.
* 4-Aminobutyraldehyde => 4-Aminobutanoate. 4-Aminobutyraldehyde + NAD+ + H2O <=> 4-Aminobutanoate + NADH + H+ (R02549, EC 1.2.1.3). Catalysed by aldehyde dehydrogenase (NAD+): N7E02_08745.
* Putrescine => 4-Aminobutyraldehyde. Putrescine + Pyruvate <=> 4-Aminobutyraldehyde + L-Alanine (R08714, EC 2.6.1.113). Catalysed by putrescine---pyruvate transaminase: N7E02_21890.
* Carboxyspermidine => Spermidine. Carboxyspermidine <=> Spermidine + CO2 (R09081, EC 4.1.1.96). Catalysed by carboxynorspermidine decarboxylase: N7E02_28780.
* Creatinine <=> Creatine. Creatinine + H2O <=> Creatine (R01884, EC 3.5.2.10). Catalysed by creatinine amidohydrolase: N7E02_00155, N7E02_09915.
* L-erythro-4-Hydroxyglutamate => (4R)-4-Hydroxy-2-oxoglutarate. L-erythro-4-Hydroxyglutamate + 2-Oxoglutarate <=> (4R)-4-Hydroxy-2-oxoglutarate + L-Glutamate (R05052, EC 2.6.1.1). Catalysed by aspartate aminotransferase: N7E02_28210.
* L-erythro-4-Hydroxyglutamate => (4R)-4-Hydroxy-2-oxoglutarate. D-Aspartate + (4R)-4-Hydroxy-2-oxoglutarate <=> Oxaloacetate + L-erythro-4-Hydroxyglutamate (R05053, EC 2.6.1.21). Catalysed by D-alanine transaminase: N7E02_26965.
* L-Ornithine <=> L-Proline. L-Ornithine <=> L-Proline + Ammonia (R00671, EC 4.3.1.12). Catalysed by ornithine cyclodeaminase: N7E02_03270.
* Peptide => L-Proline. Peptide + H2O <=> L-Proline + Peptide (R00135, EC 3.4.11.5). Catalysed by proline iminopeptidase: N7E02_11945, pip (N7E02_22385).
* Carboxynorspermidine => Norspermidine. Carboxynorspermidine <=> Norspermidine + CO2 (R09082, EC 4.1.1.96). Catalysed by carboxynorspermidine decarboxylase: N7E02_28780.
* cis-3-Hydroxy-L-proline => 1-Pyrroline-2-carboxylate. cis-3-Hydroxy-L-proline <=> 1-Pyrroline-2-carboxylate + H2O (R11625, EC 4.2.1.171). Catalysed by cis-L-3-hydroxyproline dehydratase: N7E02_06440.

Name of this pathway: Arginine and proline metabolism - Terrirhizobium terrae
KEGG pathway asit00330
Class: Metabolism > Amino acid metabolism

Modules complete in this genome:
* Polyamine biosynthesis, arginine => ornithine => putrescine (M00134)
